Polyunsaturated fatty acid biosynthesis in Mesembrinibis cayennensis

Class: Lipid metabolism. Proteins placed by automatic annotation (unreviewed entries).

Other members. Genes: Fads1_1 (MESCAY_R07564, A0A7L0PH09)
